MapMan bin: Amino acid metabolism > biosynthesis > aspartate family > aspartate-derived amino acids > methionine > transsulfuration pathway
Species: Fragaria vesca
Database: MapMan bin assignment (PLAZA 5.0)
Identifier: 4.1.2.2.6.1
Parent bin: Amino acid metabolism > biosynthesis > aspartate family > aspartate-derived amino acids > methionine
Child terms with annotated genes: Amino acid metabolism > biosynthesis > aspartate family > aspartate-derived amino acids > methionine > transsulfuration pathway > cystathionine gamma-synthase (1); Amino acid metabolism > biosynthesis > aspartate family > aspartate-derived amino acids > methionine > transsulfuration pathway > cystathionine beta-lyase (1)

Amino acid metabolism > biosynthesis > aspartate family > aspartate-derived amino acids > methionine > transsulfuration pathway > cystathionine gamma-synthase (1):
FvH4_6g48090

Amino acid metabolism > biosynthesis > aspartate family > aspartate-derived amino acids > methionine > transsulfuration pathway > cystathionine beta-lyase (1):
- FvH4_3g30150
